Organism: Saccharum spontaneum
Source: MapMan bin assignment (PLAZA 5.0)

ABC1 family (149):
Sspon.02G0019080-3D, Sspon.08G0007240-4D, Sspon.03G0025740-3D, Sspon.04G0016300-1A, Sspon.03G0007370-3D, Sspon.01G0003950-2C, Sspon.05G0002880-2C, Sspon.04G0023450-3D, Sspon.06G0023830-1B, Sspon.08G0007250-2D, Sspon.05G0009980-1P, Sspon.02G0017320-1A, Sspon.06G0023820-2P, Sspon.03G0031650-3D, Sspon.04G0016290-2C, Sspon.08G0014440-3D, Sspon.04G0023450-1B, Sspon.08G0007240-2B, Sspon.05G0009980-4D, Sspon.03G0015900-2B, Sspon.08G0022810-2C, Sspon.05G0004420-1A, Sspon.04G0023450-2C, Sspon.03G0043900-1C, Sspon.04G0010410-2B,
Sspon.06G0001660-1A, Sspon.07G0011280-1A, Sspon.05G0027530-1T, Sspon.04G0016280-3C, Sspon.05G0012640-2C, Sspon.03G0013900-1A, Sspon.07G0033720-2D, Sspon.03G0008360-1P, Sspon.05G0009980-3C, Sspon.08G0029480-1D, Sspon.06G0001690-2B, Sspon.07G0035380-1D, Sspon.03G0008270-4D, Sspon.03G0031630-1B, Sspon.04G0016280-1A, Sspon.02G0017320-3D, Sspon.06G0014010-1A, Sspon.04G0016280-2B, Sspon.03G0007370-2C, Sspon.06G0001690-1A, Sspon.07G0033720-1C, Sspon.03G0024130-2B, Sspon.08G0007240-1A, Sspon.05G0014270-3C, Sspon.03G0024130-1A,
Sspon.07G0030300-1C, Sspon.04G0016310-2C, Sspon.03G0013750-1A, Sspon.02G0027390-1A, Sspon.03G0014340-1A, Sspon.05G0002830-1A, Sspon.03G0007430-1A, Sspon.03G0031330-2D, Sspon.01G0002500-1A, Sspon.05G0012640-1A, Sspon.03G0033570-2C, Sspon.03G0008270-1A, Sspon.04G0035690-1D, Sspon.06G0004630-2B, Sspon.02G0017320-2B, Sspon.07G0036480-1D, Sspon.03G0007370-1A, Sspon.06G0023830-2C, Sspon.03G0042640-1C, Sspon.05G0014290-2C, Sspon.04G0016280-1P, Sspon.05G0004450-1A, Sspon.02G0019080-2C, Sspon.04G0016300-2B, Sspon.03G0008270-3C,
Sspon.08G0014440-1A, Sspon.03G0013900-2B, Sspon.05G0022390-1B, Sspon.03G0025740-1P, Sspon.08G0022810-1B, Sspon.05G0014270-2B, Sspon.03G0013830-2C, Sspon.07G0026840-1B, Sspon.05G0025160-1B, Sspon.06G0023850-1B, Sspon.03G0014340-2B, Sspon.05G0014540-2C, Sspon.05G0011880-3D, Sspon.01G0039060-2D, Sspon.05G0014270-1A, Sspon.05G0009980-1A, Sspon.02G0027390-2C, Sspon.05G0014540-1A, Sspon.01G0039060-1B, Sspon.03G0038550-1C, Sspon.06G0001660-4D, Sspon.06G0001660-3C, Sspon.07G0026840-2D, Sspon.03G0024130-3C, Sspon.06G0004630-1A,
Sspon.05G0037580-1D, Sspon.05G0014270-1P, Sspon.05G0032440-1C, Sspon.08G0007250-1A, Sspon.06G0004630-4D, Sspon.03G0033570-1B, Sspon.05G0011880-2C, Sspon.05G0027530-2D, Sspon.05G0027530-1B, Sspon.05G0002830-1P, Sspon.03G0042640-2D, Sspon.07G0033730-1C, Sspon.03G0008360-2D, Sspon.04G0010410-1A, Sspon.05G0022390-2D, Sspon.03G0014340-3C, Sspon.03G0025360-1A, Sspon.03G0033640-1B, Sspon.04G0037370-1D, Sspon.03G0008310-1A, Sspon.01G0003950-3D, Sspon.05G0032440-2D, Sspon.08G0007250-1P, Sspon.03G0008310-2B, Sspon.03G0000570-1A,
Sspon.08G0007240-3C, Sspon.03G0041380-1C, Sspon.01G0058010-1D, Sspon.03G0008270-2B, Sspon.03G0031330-1B, Sspon.03G0000570-2B, Sspon.02G0019080-1A, Sspon.05G0011880-1A, Sspon.03G0008360-1A, Sspon.04G0016290-1A, Sspon.03G0013830-1A, Sspon.02G0016420-2P, Sspon.08G0020410-1B, Sspon.03G0031650-1B, Sspon.03G0025740-1B, Sspon.06G0004630-3C, Sspon.03G0013750-2B, Sspon.03G0031650-2C, Sspon.01G0003950-1A, Sspon.08G0022810-3D, Sspon.01G0008920-1A, Sspon.07G0011280-2C, Sspon.01G0002500-2C, Sspon.03G0025740-2C

ABC2 family (163):
Sspon.06G0018830-2C, Sspon.07G0014830-1T, Sspon.02G0017460-2C, Sspon.06G0010550-3D, Sspon.07G0034680-1C, Sspon.01G0033680-1P, Sspon.01G0003230-2B, Sspon.05G0018160-3C, Sspon.07G0015320-3C, Sspon.01G0039050-2D, Sspon.02G0012430-3D, Sspon.05G0018160-4D, Sspon.06G0006770-1A, Sspon.08G0008170-1P, Sspon.05G0018160-1A, Sspon.06G0018840-3D, Sspon.07G0008950-2B, Sspon.06G0010550-2P, Sspon.05G0032530-1C, Sspon.05G0018160-2B, Sspon.03G0032630-1B, Sspon.07G0018310-4D, Sspon.02G0038510-1B, Sspon.01G0033750-1A, Sspon.02G0039040-1B,
Sspon.05G0027320-1B, Sspon.06G0003660-4D, Sspon.07G0020980-3D, Sspon.07G0014830-1A, Sspon.04G0004460-1A, Sspon.03G0001260-3C, Sspon.01G0003230-3C, Sspon.05G0027320-2C, Sspon.04G0033640-1C, Sspon.08G0008170-1A, Sspon.06G0003660-1A, Sspon.01G0026530-1A, Sspon.06G0029520-1C, Sspon.07G0015320-4D, Sspon.03G0022090-2B, Sspon.07G0014830-3D, Sspon.08G0006150-2B, Sspon.05G0006880-3C, Sspon.03G0031320-1B, Sspon.04G0015270-3C, Sspon.03G0011620-1A, Sspon.05G0036570-1C, Sspon.04G0004450-1P, Sspon.08G0007440-1A, Sspon.03G0019230-3C,
Sspon.03G0011610-3D, Sspon.02G0039040-2C, Sspon.08G0026530-1C, Sspon.01G0018680-2B, Sspon.04G0027720-2C, Sspon.01G0059790-1D, Sspon.06G0003660-3C, Sspon.04G0015250-1A, Sspon.03G0001260-2B, Sspon.03G0032530-2C, Sspon.02G0012430-1A, Sspon.07G0034680-2D, Sspon.03G0032620-1B, Sspon.05G0021520-1A, Sspon.08G0006140-2C, Sspon.07G0020980-2C, Sspon.01G0021860-2B, Sspon.06G0026220-1B, Sspon.04G0015270-1A, Sspon.06G0010550-1P, Sspon.07G0018310-2B, Sspon.03G0031810-1B, Sspon.05G0006880-1A, Sspon.08G0008170-1T, Sspon.04G0015250-3C,
Sspon.08G0006150-2P, Sspon.08G0007470-1A, Sspon.07G0018310-3C, Sspon.05G0009460-1A, Sspon.08G0008170-3D, Sspon.04G0030590-1C, Sspon.03G0041840-1C, Sspon.04G0015250-2B, Sspon.04G0015270-4D, Sspon.05G0027320-3D, Sspon.07G0014830-2B, Sspon.04G0027720-1B, Sspon.06G0003680-1A, Sspon.01G0020140-1A, Sspon.08G0007470-1P, Sspon.01G0033750-2B, Sspon.03G0022090-1A, Sspon.06G0031280-1C, Sspon.08G0008170-2B, Sspon.07G0015320-2B, Sspon.03G0011590-1A, Sspon.08G0006150-1P, Sspon.03G0031320-2D, Sspon.03G0019230-1A, Sspon.03G0011620-3D,
Sspon.04G0027680-1B, Sspon.01G0018680-1A, Sspon.08G0007430-1A, Sspon.01G0021860-3D, Sspon.06G0022050-1B, Sspon.04G0027680-2C, Sspon.06G0010550-2B, Sspon.02G0017890-1A, Sspon.04G0033680-1C, Sspon.05G0027320-1P, Sspon.08G0006150-3C, Sspon.03G0011620-2C, Sspon.06G0006770-4D, Sspon.06G0010550-1A, Sspon.01G0039050-1B, Sspon.03G0011610-2C, Sspon.02G0038510-3D, Sspon.02G0038840-1B, Sspon.02G0012430-2C, Sspon.06G0022050-2D, Sspon.03G0041880-1C, Sspon.08G0005530-1A, Sspon.06G0020380-1B, Sspon.02G0059960-1D, Sspon.06G0029520-1T,
Sspon.07G0008950-3C, Sspon.07G0008950-1T, Sspon.04G0027680-3D, Sspon.04G0004450-1A, Sspon.05G0006880-4D, Sspon.04G0030590-2D, Sspon.01G0026510-1A, Sspon.07G0015320-1T, Sspon.06G0029520-2D, Sspon.08G0006150-1T, Sspon.01G0018680-3C, Sspon.07G0034700-2D, Sspon.03G0046400-1D, Sspon.05G0006880-2B, Sspon.03G0011590-3C, Sspon.07G0018310-1A, Sspon.08G0008830-2D, Sspon.02G0039040-3D, Sspon.06G0006770-3C, Sspon.06G0006770-2B, Sspon.06G0003660-2B, Sspon.04G0015270-1P, Sspon.04G0004450-2C, Sspon.01G0003280-1A, Sspon.03G0001260-1A,
Sspon.06G0017080-1A, Sspon.08G0007430-2B, Sspon.07G0020980-1A, Sspon.03G0019230-2B, Sspon.02G0055130-1D, Sspon.03G0032620-2C, Sspon.07G0015320-1A, Sspon.03G0001260-1P, Sspon.01G0021860-1A, Sspon.05G0032530-2D, Sspon.06G0004680-1A, Sspon.03G0032530-1B, Sspon.08G0020250-1B

MapMan bin: Solute transport > primary active transport > ABC superfamily
Identifier: 24.1.3
Parent bin: Solute transport > primary active transport
Child terms with annotated genes: Solute transport > primary active transport > ABC superfamily > ABC1 family (149); Solute transport > primary active transport > ABC superfamily > ABC2 family (163)
